Xylanimonas sp. McL0601

Carbohydrate-active enzymes of this genome, by CAZy family (locus or protein name [GenBank protein]).
Taxonomy ID: 3414739
Lineage: cellular organisms; Bacteria; Bacillati; Actinomycetota; Actinomycetes; Micrococcales; Promicromonosporaceae; Xylanimonas; unclassified Xylanimonas
Glycoside Hydrolases (GH) in 95 proteins; GlycosylTransferases (GT) in 46 proteins; Polysaccharide Lyases (PL) in 1 proteins; Carbohydrate Esterases (CE) in 5 proteins; Carbohydrate-Binding Modules (CBM) in 30 proteins

GH1
  ACO4JP_05750 [XRO73855.1]
  ACO4JP_04900 [XRO73694.1]
GH2
  ACO4JP_17710 [XRO72708.1]
  ACO4JP_15205 [XRO72227.1]
  ACO4JP_06720 [XRO74035.1]
GH3
  ACO4JP_17300 [XRO72627.1]
  ACO4JP_15125 [XRO72211.1]
  ACO4JP_01555 [XRO73069.1]
  ACO4JP_03965 [XRO73517.1]
  ACO4JP_18065 [XRO72772.1]
  ACO4JP_00410 [XRO72858.1]
GH3+CBM92
  ACO4JP_13360 [XRO71886.1]
GH4
  ACO4JP_09215 (MelA) [XRO71101.1]
GH5+CBM46
  ACO4JP_18110 [XRO72779.1]
GH6
  ACO4JP_17800 [XRO72724.1]
GH10
  ACO4JP_11915 [XRO71612.1]
  ACO4JP_15540 [XRO72292.1]
GH11+CBM2
  ACO4JP_15825 [XRO72348.1]
GH13
  ACO4JP_07115 [XRO74113.1]
  ACO4JP_07140 (fragment) [XRO74499.1]
  ACO4JP_03005 [XRO73344.1]
  ACO4JP_05830 (TreS) [XRO73871.1]
  ACO4JP_00610 [XRO72894.1]
  ACO4JP_07105 [XRO74111.1]
  ACO4JP_09475 (TreY) [XRO71151.1]
  ACO4JP_05835 [XRO73872.1]
GH15
  ACO4JP_06080 [XRO73915.1]
  ACO4JP_11185 [XRO71479.1]
  ACO4JP_08365 [XRO74347.1]
  ACO4JP_04715 [XRO73659.1]
GH18+CBM5+CBM5
  ACO4JP_17935 [XRO72748.1]
GH20
  ACO4JP_04280 [XRO73576.1]
GH27
  ACO4JP_10925 [XRO74526.1]
GH27+CBM51+CBM35
  ACO4JP_11675 [XRO71565.1]
GH30+CBM32
  ACO4JP_06250 [XRO73948.1]
GH31
  ACO4JP_09070 [XRO71073.1]
  ACO4JP_01390 [XRO73037.1]
  ACO4JP_13365 (YicI) [XRO71887.1]
GH35
  ACO4JP_17205 [XRO72610.1]
  ACO4JP_07615 [XRO74204.1]
GH35+CBM51
  ACO4JP_11095 [XRO71461.1]
GH36
  ACO4JP_09160 [XRO71090.1]
  ACO4JP_17745 [XRO72715.1]
  ACO4JP_09050 [XRO71069.1]
  ACO4JP_03000 [XRO73343.1]
  ACO4JP_01385 [XRO73036.1]
GH39
  ACO4JP_01380 [XRO73035.1]
  ACO4JP_17160 [XRO72602.1]
  ACO4JP_12065 [XRO71641.1]
GH39+CBM13+CBM5
  ACO4JP_03900 [XRO73504.1]
GH39+CBM35
  ACO4JP_03870 [XRO73498.1]
GH42
  ACO4JP_13370 [XRO71888.1]
  ACO4JP_12295 [XRO71687.1]
  ACO4JP_04145 [XRO73551.1]
GH43
  ACO4JP_08900 [XRO74443.1]
  ACO4JP_00680 [XRO72908.1]
  ACO4JP_16020 [XRO72387.1]
  ACO4JP_00705 [XRO72913.1]
GH43+CBM91
  ACO4JP_01460 [XRO73050.1]
  ACO4JP_13400 [XRO71894.1]
  ACO4JP_15000 [XRO72189.1]
GH51
  ACO4JP_01455 [XRO73049.1]
  ACO4JP_00685 [XRO72909.1]
  ACO4JP_16940 [XRO72561.1]
GH53+CBM61
  ACO4JP_04170 [XRO73555.1]
GH54+CBM42
  ACO4JP_09595 [XRO71173.1]
GH55
  ACO4JP_04725 [XRO73661.1]
GH62
  ACO4JP_09150 [XRO71088.1]
GH63
  ACO4JP_03895 [XRO73503.1]
GH65
  ACO4JP_09400 [XRO71137.1]
GH67
  ACO4JP_17150 [XRO72600.1]
GH77
  ACO4JP_14050 (MalQ) [XRO72014.1]
GH88
  ACO4JP_00640 [XRO72900.1]
GH93
  ACO4JP_08805 [XRO74431.1]
GH94
  ACO4JP_14300 [XRO72057.1]
  ACO4JP_04885 [XRO73691.1]
GH95
  ACO4JP_08425 [XRO74359.1]
  ACO4JP_13375 [XRO71889.1]
GH120
  ACO4JP_09975 [XRO71248.1]
GH127
  ACO4JP_01450 [XRO73048.1]
GH154
  ACO4JP_00665 [XRO72905.1]
GH176
  ACO4JP_13775 [XRO71965.1]
  ACO4JP_07815 (fragment) [XRO74242.1]
GH184
  ACO4JP_14810 [XRO72151.1]
GH193
  ACO4JP_12035 [XRO71635.1]
GHnc
  ACO4JP_04330 [XRO73586.1]
  ACO4JP_04325 [XRO73585.1]
GT1
  ACO4JP_01295 (fragment) [XRO73018.1]
  ACO4JP_09970 [XRO71247.1]
GT2
  ACO4JP_05165 [XRO73742.1]
  ACO4JP_04595 [XRO73637.1]
  ACO4JP_05275 [XRO73764.1]
  ACO4JP_05170 [XRO73743.1]
  ACO4JP_05230 [XRO73755.1]
  ACO4JP_02095 [XRO74465.1]
  ACO4JP_05070 [XRO73725.1]
  ACO4JP_05160 [XRO73741.1]
  ACO4JP_05065 [XRO73724.1]
  ACO4JP_10550 [XRO71357.1]
  ACO4JP_04560 [XRO73630.1]
  ACO4JP_04545 [XRO73627.1]
  ACO4JP_05175 [XRO73744.1]
  ACO4JP_04520 [XRO73622.1]
  ACO4JP_07160 [XRO74120.1]
  ACO4JP_05130 [XRO73736.1]
GT2+GT2
  ACO4JP_05105 [XRO73732.1]
GT2+GT4
  ACO4JP_05100 [XRO73731.1]
GT4
  ACO4JP_16005 [XRO72384.1]
  ACO4JP_11955 (GlgA) [XRO74538.1]
  ACO4JP_04510 [XRO73620.1]
  ACO4JP_17125 [XRO72595.1]
  ACO4JP_03400 (MshA) [XRO73414.1]
  ACO4JP_05660 [XRO73837.1]
  ACO4JP_09840 [XRO71222.1]
  ACO4JP_11115 [XRO71465.1]
GT4+GT97
  ACO4JP_05045 (fragment) [XRO73720.1]
GT8
  ACO4JP_14645 [XRO72119.1]
GT20
  ACO4JP_03525 [XRO73435.1]
GT26
  ACO4JP_04565 [XRO73631.1]
  ACO4JP_07165 [XRO74121.1]
GT28
  ACO4JP_12910 (MurG) [XRO71800.1]
GT35
  ACO4JP_06795 [XRO74050.1]
GT39
  ACO4JP_04285 [XRO73577.1]
GT51
  ACO4JP_01180 [XRO73000.1]
  ACO4JP_01175 [XRO72999.1]
  ACO4JP_03105 [XRO73360.1]
GT119
  ACO4JP_12915 (FtsW) [XRO71801.1]
  ACO4JP_00915 [XRO72953.1]
GTnc
  ACO4JP_05265 [XRO73762.1]
  ACO4JP_07895 [XRO74258.1]
  ACO4JP_04525 [XRO73623.1]
PL33
  ACO4JP_00670 [XRO72906.1]
CE4
  ACO4JP_06360 [XRO73966.1]
CE7
  ACO4JP_04350 [XRO73590.1]
CE9
  ACO4JP_05745 [XRO73854.1]
CE14
  ACO4JP_04795 (McA) [XRO74488.1]
  ACO4JP_14865 (fragment) [XRO72162.1]
CBM13
  ACO4JP_12185 [XRO71665.1]
CBM22+CBM22+GH10+CBM9
  ACO4JP_04615 [XRO73641.1]
CBM22+GH62
  ACO4JP_11680 [XRO71566.1]
CBM32+CBM11+CBM11+GH3
  ACO4JP_00265 [XRO72830.1]
CBM48+GH13
  ACO4JP_05820 (GlgB) [XRO73869.1]
  ACO4JP_09480 (TreZ) [XRO71152.1]
  ACO4JP_08810 (GlgX) [XRO74432.1]
  ACO4JP_08800 (fragment) [XRO74430.1]
  ACO4JP_05845 (GlgX) [XRO73874.1]
CBM50
  ACO4JP_05430 [XRO73793.1]
  ACO4JP_13035 [XRO71824.1]
CBM57+CBM57
  ACO4JP_08380 [XRO74350.1]